Riboflavin biosynthesis in Dyadobacter koreensis

Class: Cofactor biosynthesis. Proteins placed by automatic annotation (unreviewed entries).

Sub-pathway: 2-hydroxy-3-oxobutyl phosphate from D-ribulose 5-phosphate
Step 1 of 1: 3,4-dihydroxy-2-butanone-4-phosphate synthase (EC 4.1.99.12); GTP cyclohydrolase II (EC 3.5.4.25). Genes: ribBA (SAMN04487995_3371, A0A1H6WKJ7)
  D-ribulose 5-phosphate = (2S)-2-hydroxy-3-oxobutyl phosphate + formate + H(+) [RHEA:18457]
  GTP + 4 H2O = 2,5-diamino-6-hydroxy-4-(5-phosphoribosylamino)-pyrimidine + formate + 2 phosphate + 3 H(+) [RHEA:23704]

Sub-pathway: 5-amino-6-(D-ribitylamino)uracil from GTP
Step 2 of 4: diaminohydroxyphosphoribosylaminopyrimidine deaminase (EC 3.5.4.26); 5-amino-6-(5-phosphoribosylamino)uracil reductase (EC 1.1.1.193). Genes: SAMN04487995_5569 (A0A1H7AKP2)
  2,5-diamino-6-hydroxy-4-(5-phosphoribosylamino)-pyrimidine + H2O + H(+) = 5-amino-6-(5-phospho-D-ribosylamino)uracil + NH4(+) [RHEA:21868]
  5-amino-6-(5-phospho-D-ribitylamino)uracil + NADP(+) = 5-amino-6-(5-phospho-D-ribosylamino)uracil + NADPH + H(+) [RHEA:17845]

Sub-pathway: riboflavin from 2-hydroxy-3-oxobutyl phosphate and 5-amino-6-(D-ribitylamino)uracil
Step 1 of 2: 6,7-dimethyl-8-ribityllumazine synthase (EC 2.5.1.78). Genes: ribH (SAMN04487995_3169, A0A1H6W8D4)
  (2S)-2-hydroxy-3-oxobutyl phosphate + 5-amino-6-(D-ribitylamino)uracil = 6,7-dimethyl-8-(1-D-ribityl)lumazine + phosphate + 2 H2O + H(+) [RHEA:26152]
